Pathway: Phenylalanine metabolism - Mammaliicoccus vitulinus
KEGG pathway mvt00360
Organism: Mammaliicoccus vitulinus (Prokaryotes > Bacteria > Bacilli > Mammaliicoccus)
Genes are placed on KEGG's reference pathway by orthology. The organism may not use every step.
Class: Metabolism > Amino acid metabolism

[Reactions]
- Phenylpyruvate <=> L-Phenylalanine. L-Phenylalanine + 2-Oxoglutarate <=> Phenylpyruvate + L-Glutamate (R00694, EC 2.6.1.9). Catalysed by histidinol-phosphate aminotransferase: hisC (I6J10_00995), I6J10_07295.
- D-Phenylalanine <=> Phenylpyruvate. D-Phenylalanine + 2-Oxoglutarate <=> Phenylpyruvate + D-Glutamate (R01582, EC 2.6.1.21). Catalysed by D-alanine transaminase: dat (I6J10_06285).
